# RNA processing > RNA modification > mRNA methylation

Organism: Brachypodium distachyon
Source: MapMan bin assignment (PLAZA 5.0)

RNA processing > RNA modification > mRNA methylation > adenosine N6-methylation (6):
- LOC100840009 (probable N6-adenosine-methyltransferase MT-A70-like)
- LOC100832672 (E3 ubiquitin-protein ligase Hakai)
- LOC100827734 (uncharacterized LOC100827734)
- LOC100830743 (methyltransferase-like protein 1)
- LOC100844269 (FKBP12-interacting protein of 37 kDa)
- LOC100838966 (methyltransferase-like protein 1)

RNA processing > RNA modification > mRNA methylation > N6-methyladenosine methylation reading (11):
- LOC100841677 (uncharacterized LOC100841677)
- Bradi3g06031
- LOC100840334 (uncharacterized LOC100840334)
- LOC100846631 (uncharacterized LOC100846631)
- LOC100841624 (uncharacterized LOC100841624)
- LOC100822023 (YTH domain-containing family protein 1)
- LOC100835140 (YTH domain-containing family protein 1)
- LOC100822058 (uncharacterized LOC100822058)
- LOC100831633 (uncharacterized LOC100831633)
- LOC100846773 (uncharacterized LOC100846773)
- LOC100821870 (YTH domain-containing family protein 2)

RNA processing > RNA modification > mRNA methylation > N6-methyladenosine demethylation (3):
LOC100826719, LOC100835986, LOC100841736

RNA processing > RNA modification > mRNA methylation > N6-methylated AMP degradation (3):
- Bradi1g11466
- LOC100822689 (adenosine deaminase-like protein)
- LOC100822383 (adenosine deaminase-like protein)

Identifier: 16.5.8
Parent bin: RNA processing > RNA modification
Child terms with annotated genes: RNA processing > RNA modification > mRNA methylation > adenosine N6-methylation (6); RNA processing > RNA modification > mRNA methylation > N6-methyladenosine methylation reading (11); RNA processing > RNA modification > mRNA methylation > N6-methyladenosine demethylation (3); RNA processing > RNA modification > mRNA methylation > N6-methylated AMP degradation (3)
